Organism: Pustulibacterium marinum. Proteins placed by automatic annotation (unreviewed entries).

Sub-pathway: UMP from uridine
Step 1 of 1: uridine/cytidine kinase (EC 2.7.1.48). Genes: SAMN05216480_107121 (A0A1I7H6A2)
  uridine + ATP = UMP + ADP + H(+) [RHEA:16825]
  cytidine + ATP = CMP + ADP + H(+) [RHEA:24674]

Pathway: UMP biosynthesis via salvage pathway (pyrimidine metabolism) in Pustulibacterium marinum.
